# Carbapenem biosynthesis - Agrobacterium radiobacter
KEGG pathway arai00332
Organism: Agrobacterium radiobacter (Prokaryotes > Bacteria > Alphaproteobacteria > Agrobacterium)
Genes are placed on KEGG's reference pathway by orthology. The organism may not use every step.
Only part of this genome's gene assignments is listed here.
Class: Metabolism > Biosynthesis of other secondary metabolites

[Reactions]
- L-Glutamate => L-Glutamyl 5-phosphate. ATP + L-Glutamate <=> ADP + L-Glutamyl 5-phosphate (R00239, EC 2.7.2.11). Catalysed by glutamate 5-kinase: proB (ACN9MK_12325).
